One subsystem of Gut microbiome atlas model msp_0513, a genome-scale metabolic model of unclassified Clostridiales 5 (metagenomic species pangenome msp_0513): 7 reactions.
The model file names no subsystems; reactions are grouped by the subsystem or pathway that their identifiers have in BiGG, VMH, KEGG or MetaCyc, so a group may be only a fragment of its pathway.

1. ATP:D-glucose 6-phosphotransferase, EC 2.7.1.1, 2.7.1.2
   ATP + D-Glucose -> ADP + D-glucose-6-phosphate  (cytosol)

2. myo-Inositol:NAD+ 2-oxidoreductase, EC 1.1.1.18
   NADH + H+ + 2-Inosose -> NAD + L-Inositol  (cytosol)

3. 1D-myo-Inositol 3-phosphate phosphahydrolase, EC 3.1.3.25
   H2O + Inositol 3-phosphate -> Phosphate + H+ + L-Inositol  (cytosol)

4. dTTP:alpha-D-glucose-1-phosphate thymidylyltransferase, EC 2.7.7.24, 2.7.7.33
   Glucose-1-phosphate + TTP <-> PPi + dTDPglucose  (cytosol)

5. dTDPglucose 4,6-hydro-lyase, EC 4.2.1.46
   dTDPglucose -> H2O + dTDP-4-oxo-6-deoxy-D-glucose  (cytosol)

6. dTDP-4-dehydro-6-deoxy-D-glucose 3,5-epimerase, EC 5.1.3.13
   dTDP-4-oxo-6-deoxy-D-glucose <-> dTDP-4-oxo-L-rhamnose  (cytosol)

7. dTDP-6-deoxy-L-mannose:NADP+ 4-oxidoreductase, EC 1.1.1.133
   NADPH + H+ + dTDP-4-oxo-L-rhamnose -> NADP + dTDP-rhamnose  (cytosol)

Subsystem: Streptomycin biosynthesis